A KEGG organism pathway
Organism: Alienimonas californiensis (Prokaryotes > Bacteria > Planctomycetota > Alienimonas)
Genes are placed on KEGG's reference pathway by orthology. The organism may not use every step.

Reactions
* L-Glutamate => L-Glutamyl 5-phosphate. ATP + L-Glutamate <=> ADP + L-Glutamyl 5-phosphate (R00239, EC 2.7.2.11). Catalysed by glutamate 5-kinase: proB (CA12_22500).
* L-Glutamyl 5-phosphate => L-Glutamate 5-semialdehyde. L-Glutamate 5-semialdehyde + Orthophosphate + NADP+ <=> L-Glutamyl 5-phosphate + NADPH + H+ (R03313, EC 1.2.1.41). Catalysed by glutamate-5-semialdehyde dehydrogenase: proA (CA12_41830).

This pathway is Carbapenem biosynthesis - Alienimonas californiensis.
KEGG pathway acaf00332
Class: Metabolism > Biosynthesis of other secondary metabolites
